Pathway: Phenylalanine metabolism - Raphidiopsis curvata
KEGG pathway rcs00360
Organism: Raphidiopsis curvata (Prokaryotes > Bacteria > Cyanobacteriota > Raphidiopsis)
The steps and any description are KEGG's general ones. This genome's genes are matched to them by orthology.
Class: Metabolism > Amino acid metabolism

## Reactions
- Phenylpyruvate <=> L-Phenylalanine. L-Phenylalanine + 2-Oxoglutarate <=> Phenylpyruvate + L-Glutamate (R00694, EC 2.6.1.1, 2.6.1.9). Catalysed by aspartate aminotransferase: NIES932_08180; histidinol-phosphate aminotransferase: NIES932_29550.
- Phenylpyruvate => 2-Hydroxyphenylacetate. Phenylpyruvate + Oxygen <=> 2-Hydroxyphenylacetate + CO2 (R01372, EC 1.13.11.27). Catalysed by 4-hydroxyphenylpyruvate dioxygenase: NIES932_08280.
- 2-Phenylacetamide => Phenylacetic acid. 2-Phenylacetamide + H2O <=> Phenylacetic acid + Ammonia (R02540, EC 3.5.1.4). Catalysed by amidase: NIES932_27080.
